Organism: Zea mays CML52
Source: MaizeGDB_E2P2_CML52 E2P2 pathway table (computationally predicted pathway/genome database)

Steps:
1. 1,4-dihydroxy-2-naphthoate + an oxidized electron carrier => 2-carboxy-1,4-naphthoquinone + a reduced two electron carrier
   no enzyme is linked to this step in the database
2. 2-carboxy-1,4-naphthoquinone + phytyl diphosphate + H+ => demethylphylloquinone + diphosphate + CO2 (EC 2.5.1.130)
   enzyme: 2-carboxy-1,4-naphthoquinone phytyltransferase, encoded by Zm00019ab007460
3. demethylphylloquinone + NADPH + H+ => demethylphylloquinol + NADP+ (EC 1.6.5.12)
   enzyme: demethylphylloquinone reductase, encoded by Zm00019ab198200, Zm00019ab360330, Zm00019ab428500
4. S-adenosyl-L-methionine + demethylphylloquinol => phylloquinol + S-adenosyl-L-homocysteine + H+ (EC 2.1.1.329)
   enzyme: demethylphylloquinol methyltransferase, encoded by Zm00019ab412570

Genes (5): Zm00019ab007460, Zm00019ab198200, Zm00019ab360330, Zm00019ab428500, Zm00019ab412570

This is the pathway phylloquinol biosynthesis

Identifier: PWY-5027
Synonyms: vitamin K1 biosynthesis; phylloquinone biosynthesis
Pathway class: Phylloquinol Biosynthesis; Vitamin Biosynthesis
Linked pathways: 1,4-dihydroxy-2-naphthoate -> 1,4-dihydroxy-2-naphthoate biosynthesis II (plants); chorismate -> chorismate biosynthesis I
Evidence in the reference record: computational

Summary (from the reference record of this pathway):
General background: Phylloquinone (vitamin K1, 2-methyl-3-phytyl-1,4-naphthoquinone) acts as the electron transfer cofactor A1 of photosystem I (PS I) in higher plants and cyanobacteria. In microbial organisms a very similar compound menaquinone (menaquinol-8 biosynthesis) plays an essential role in several anaerobic electron transport systems [PMID 8626063]. The chemical structure of menaquinone (vitamin K2) exhibits a partly unsaturated predominantly C-40 side chain whereas phylloquinone consists of a mostly saturated, C-20 phytyl side chain [PMID 15686525]. The biosynthesis of phylloquinone was studied in detail in the cyanobacteria Synechocystis sp. PCC 6803 and the genes encoding enzymes of this pathway were identified by comparison with genes encoding enzymes of the menaquinone biosynthetic pathway in Escherichia coli [PMID 8626063]. With the isolation and functional confirmation of the homolog genes in Synechocystis encoding for phytyl transferase, 1,4-dihydroxy-2-naphthoate synthase [PMID 10722690], 2-phytyl-1,4-naphthoquinone methyltransferase [PMID 11772039], SHCHC synthase and o-succinylbenzoic acid-CoA synthase most of the enzymatic steps of the phylloquinone bisoynthesis have been determined and proven to be highly identical with those in the menaquinone biosynthesis. The biosynthesis of certain components of the multienzyme complex PS I of cyanobacteria and plants such as phylloquinone have been found to follow analogous routes including corresponding enzymatic activities which reflects the function and phylogenetic origin of PS I in photosynthetic species. About the pathway: The enzymatic steps involved in the biosynthesis of phylloquinone in cyanobacteria and plants are almost identical to the biosynthetic route leading to the microbial complement menaquinone. However, it has been demonstrated in cell suspensions of Galium mollugo that the formation of the key intermediate 1,4-dihydroxy-2-naphtoate (DHNA) preferably occurs via 4-(2'-carboxyphenyl)-4-oxobutyryl CoA. The o-succinylbenzoate CoA ligase catalyzes the attachment of the CoA to the C1 of the side chain of o-succinylbenzoate (OSB), creating the "aliphatic" variant of o-succinylbenzoate-CoA instead of forming the "aromatic" isomer where the CoA ester is attached to the aromatic carboxyl group. The following reaction, the prenylation of DHNA is the discernible step between phylloquinone and menaquinone biosynthesis. The DHNA phytyltransferase catalyzes the attachment of a C-20 phytyl side chain leading to demethylphylloquinone [PMID 15686525], whereas the microbial DHNA octaprenyltransferase attaches a C-40 side chain forming demethylmenaquinone-8. It has been found that phylloquinone is not absolutely required for efficient electron transfer in PS I [PMID 10722690]. In Synechocystis sp. PCC 6803 benzoquinones such as plastoquinone-9, usually acting as secondary electron acceptor in PS II [PMID 11470786] [PMID 15681848] can efficiently replace phylloquinone in the A1-site of PS I as a one-electron cofactor. However, as shown in an Arabidopsis mutant the deficiency of phylloquinone causes distortions in the thylakoid structure of chloroplasts, may abolish PS I and affects the functionality of PS II [PMID 15686525].
